# Benzoate degradation - Rickettsia africae
KEGG pathway raf00362
Organism: Rickettsia africae (Prokaryotes > Bacteria > Alphaproteobacteria > Rickettsia)
Derived from the reference map by orthology, which does not show that the pathway is active here.
Class: Metabolism > Xenobiotics biodegradation and metabolism

Reactions
* Cyclohexane-1-carboxylate => trans-4-Hydroxycyclohexanecarboxylate. Cyclohexane-1-carboxylate + 2 Reduced ferredoxin + Oxygen + 2 H+ <=> trans-4-Hydroxycyclohexanecarboxylate + 2 Oxidized ferredoxin + H2O (R13327, EC 1.14.15.40). Catalysed by ferredoxin, 2Fe-2S: fdxB (RAF_ORF0244).
* Acetoacetyl-CoA => Acetyl-CoA. 2 Acetyl-CoA <=> CoA + Acetoacetyl-CoA (R00238, EC 2.3.1.9). Catalysed by acetyl-CoA C-acetyltransferase: paaJ (RAF_ORF1033).
